LPS lipid A biosynthesis in Faecalibacter macacae

Class: Bacterial outer membrane biogenesis. Proteins placed by automatic annotation (unreviewed entries).

Member: UDP-3-O-(3-hydroxymyristoyl)glucosamine N-acyltransferase (EC 2.3.1.191). Genes: lpxD (EAH69_07245, A0A3L9MAJ6)
  a UDP-3-O-[(3R)-3-hydroxyacyl]-alpha-D-glucosamine + a (3R)-hydroxyacyl-[ACP] = a UDP-2-N,3-O-bis[(3R)-3-hydroxyacyl]-alpha-D-glucosamine + holo-[ACP] + H(+) [RHEA:53836]
